A pathway in Canis familiaris.

Steps of the pathway (the order is not curated; it follows the arrows of the diagram):
1. PTPN1 inhibits INSR (KEGG Pathway hsa04910; PMID 8702689, 10692429, 8826975)
2. PTPN1 inhibits (IRS1, IRS2, IRS4) (KEGG Pathway hsa04910; PMID 8702689, 10692429, 8826975)
3. INSR leads to (SHC2, SHC3, SHC1) (KEGG Pathway hsa04910; PMID 11742412, 16493415)
4. INSR leads to (IRS1, IRS2, IRS4)
5. (SHC2, SHC3, SHC1) leads to (SOS1, SOS2, GRB2) (KEGG Pathway hsa04910)
6. (SOS1, SOS2, GRB2) leads to HRAS (KEGG Pathway hsa04910)
7. HRAS leads to RAF1 (KEGG Pathway hsa04910)
8. RAF1 leads to MEK/MAP kinases (MAP2K1, MAP3K7, MAPK14, MAPK1, MAP2K2, MAP3K2, MAP3K6, MAPK8, MAP4K1 (LOC119876011), MAP3K11, MAP4K3, MAPK10, MAP2K7, MAP3K4, MAP3K1, MAP3K12, MAPK4, MAPK11, MAP4K5, MAPK6, MAP4K4, MAPK3, MAP3K14, MAPK12, MAP2K5, MAP2K4, MAPK13, MAP3K5, MAPK9, MAPK7, MAP3K3, MAP3K9, MAP3K8, MAP2K6, MAP3K13, MAP4K2, MAP2K3, MAP3K10, MINK1) (KEGG Pathway hsa04910)
9. MEK/MAP kinases (MAP2K1, MAP3K7, MAPK14, MAPK1, MAP2K2, MAP3K2, MAP3K6, MAPK8, MAP4K1 (LOC119876011), MAP3K11, MAP4K3, MAPK10, MAP2K7, MAP3K4, MAP3K1, MAP3K12, MAPK4, MAPK11, MAP4K5, MAPK6, MAP4K4, MAPK3, MAP3K14, MAPK12, MAP2K5, MAP2K4, MAPK13, MAP3K5, MAPK9, MAPK7, MAP3K3, MAP3K9, MAP3K8, MAP2K6, MAP3K13, MAP4K2, MAP2K3, MAP3K10, MINK1) leads to ANGPTL8 (PMID 26569053)
10. MEK/MAP kinases (MAP2K1, MAP3K7, MAPK14, MAPK1, MAP2K2, MAP3K2, MAP3K6, MAPK8, MAP4K1 (LOC119876011), MAP3K11, MAP4K3, MAPK10, MAP2K7, MAP3K4, MAP3K1, MAP3K12, MAPK4, MAPK11, MAP4K5, MAPK6, MAP4K4, MAPK3, MAP3K14, MAPK12, MAP2K5, MAP2K4, MAPK13, MAP3K5, MAPK9, MAPK7, MAP3K3, MAP3K9, MAP3K8, MAP2K6, MAP3K13, MAP4K2, MAP2K3, MAP3K10, MINK1) leads to p90 Rsk kinases (RPS6KA5, RPS6KA6, RPS6KA4, RPS6KA1, RPS6KA2, RPS6KA3)
11. MEK/MAP kinases (MAP2K1, MAP3K7, MAPK14, MAPK1, MAP2K2, MAP3K2, MAP3K6, MAPK8, MAP4K1 (LOC119876011), MAP3K11, MAP4K3, MAPK10, MAP2K7, MAP3K4, MAP3K1, MAP3K12, MAPK4, MAPK11, MAP4K5, MAPK6, MAP4K4, MAPK3, MAP3K14, MAPK12, MAP2K5, MAP2K4, MAPK13, MAP3K5, MAPK9, MAPK7, MAP3K3, MAP3K9, MAP3K8, MAP2K6, MAP3K13, MAP4K2, MAP2K3, MAP3K10, MINK1) leads to [Cell growth differentiation] (KEGG Pathway hsa04910)
12. ANGPTL8 leads to AKT2 {pS473, pT308} (PMID 26387753)
13. ANGPTL8 inhibits LPL (PMID 23261442, 23150577, 22569073)
14. ANGPTL8 is converted to [Autophagy signaling] (Experimenst were conducted using Human liver cell lines; PMID 24262987)
15. ANGPTL8 leads to Erk signal transduction pathway (PMID 26569053)
16. ANGPTL8 leads to Pancreatic beta cell proliferation (PMID 25720603)
17. ANGPTL8 leads to [CD45+ hematopoietic- derived cell proliferation]
18. AKT2 {pS473, pT308} leads to (CAP1, CBL, FLOT1, FLOT2, CBLC, CBLB) (PMID 23802099, 11742412)
19. (CAP1, CBL, FLOT1, FLOT2, CBLC, CBLB) leads to (CRK, RAPGEF1) (PMID 11742412)
20. (CRK, RAPGEF1) leads to RHOQ (PMID 11742412)
21. RHOQ leads to (TRIP10, EXOC7) (KEGG Pathway hsa04910; PMID 11742412)
22. (TRIP10, EXOC7) leads to Transport of GLUT4 transporters to plasma membrane (PMID 11742412)
23. LPL is converted to [Triacylglyceride synthesis]
24. (IRS1, IRS2, IRS4) leads to (PIK3CD, PIK3C3, PIK3R3 (LOC100856339), PIK3R1, PIK3C2G, PIK3R2, PIK3CG, PIK3CB, PIK3R4, PIK3C2A, PIK3CA) (PI3K binds to tyrosine phosphorylated IRS and is activated)
25. (IRS1, IRS2, IRS4) leads to (SOS1, SOS2, GRB2) (KEGG Pathway hsa04910; PMID 16493415, 11742412)
26. PI(4,5)P2 leads to PI(3,4,5)P3 (catalysed by (PIK3CD, PIK3C3, PIK3R3 (LOC100856339), PIK3R1, PIK3C2G, PIK3R2, PIK3CG, PIK3CB, PIK3R4, PIK3C2A, PIK3CA); PMID 11282018)
27. Glucose leads to X-5-P (PMID 26490400)
28. Glucose leads to (G-6-P, F-2,6-P2) (catalysed by GCK; KEGG Pathway hsa04911; PMID 26490400)
29. X-5-P leads to PP2A (PMID 26490400)
30. PP2A leads to MLXIPL (PMID 26490400)
31. MLXIPL leads to ANGPTL8 (PMID 24852694)
32. (G-6-P, F-2,6-P2) leads to MLXIPL (PMID 26490400)
33. PDPK1 leads to PKB/Akt isoforms (AKT1 {pT308}, AKT2 {pT308}) (PIP3 recruit phosphoinositide-dependent kinase-1 (PDK1) and its substrate kinase Akt to the plasma membrane.PDK1 is believed to be consitutively active There is a broad consensus that PDK1 mediates the T308 phosphorylation of AKT which is independent of the other phosphorylation of Akt.; PMID 9094314, 9228007)
34. PKB/Akt isoforms (AKT1 {pT308}, AKT2 {pT308}) leads to PKB/Akt isoforms (AKT1 {pS473, pT308}, AKT2 {pS473, pT308}) (promoted by mTORC2 (MTOR:MAPKAP1 {p}:RICTOR:MLST8 complex); PMID 26235620)
35. PKB/Akt isoforms (AKT1 {pT308}, AKT2 {pT308}) inhibits (TSC2, TSC1) (PMID 23802099, 16244323)
36. PKB/Akt isoforms (AKT1 {pT308}, AKT2 {pT308}) leads to mTORC2 (MTOR:MAPKAP1 {p}:RICTOR:MLST8 complex) (promoted by mTORC2 (MAPKAP1:RICTOR:MTOR:MLST8 complex); PMID 26235620)
37. PKB/Akt isoforms (AKT1 {pS473, pT308}, AKT2 {pS473, pT308}) inhibits (TSC2, TSC1)
38. PKB/Akt isoforms (AKT1 {pS473, pT308}, AKT2 {pS473, pT308}) inhibits (FOXO1, FOXO3) (PMID 23802099, 16916938)
39. PKB/Akt isoforms (AKT1 {pS473, pT308}, AKT2 {pS473, pT308}) inhibits (GSK3A, GSK3B) (KEGG Pathway hsa04910")
40. (TSC2, TSC1) inhibits RHEB
41. RHEB leads to mTORC1 (RPTOR:MLST8:MTOR complex)
42. mTORC1 (RPTOR:MLST8:MTOR complex) inhibits EIF4EBP1
43. mTORC1 (RPTOR:MLST8:MTOR complex) is converted to p70 S6 kinases (RPS6KB2, RPS6KB1)
44. EIF4EBP1 inhibits EIF4E (LOC119866572)
45. EIF4E (LOC119866572) leads to [Protein synthesis and translation regulation]
46. p70 S6 kinases (RPS6KB2, RPS6KB1) inhibits (IRS1, IRS2, IRS4) (PMID 19683471)
47. p70 S6 kinases (RPS6KB2, RPS6KB1) leads to [Protein synthesis and translation regulation]
48. p70 S6 kinases (RPS6KB2, RPS6KB1) leads to NR1H3:RXRA complex (PMID 20698033)
49. NR1H3:RXRA complex leads to MLXIPL (PMID 21453770)
50. NR1H3:RXRA complex leads to LXR target genes (SREBF1, SREBF2, [Transcription factors]) (WikiPathways WP1982; PMID 20698033)
51. NR1H3:RXRA complex leads to LXR target genes (ABCG8, FASN, ABCG5, CYP3A12, CYP7A1, CYP2B6, [Drug and steroid metabolism], [Multi-drug resistance], [Lipogenesis], SCD) (WikiPathways WP2882; PMID 21908933)
52. LXR target genes (SREBF1, SREBF2, [Transcription factors]) leads to ANGPTL8 (dashed line; SREBP1a and SREBP2 have been show to affect the positive regulation of ANGPTL8 in mice whereas SREBP1c has been reported for same in Humans.; PMID 26254015, 23150577)
53. LXR target genes (SREBF1, SREBF2, [Transcription factors]) inhibits NR1H3:RXRA complex (PMID 21310851)
54. LXR target genes (SREBF1, SREBF2, [Transcription factors]) leads to [SREBP pathway] (PMID 23516131)
55. (FOXO1, FOXO3) leads to SESN3 (PMID 21440577, 20412774)
56. (FOXO1, FOXO3) leads to RICTOR (PMID 20412774)
57. (FOXO1, FOXO3) leads to INSR (PMID 17234883, 21440577)
58. (FOXO1, FOXO3) leads to (FBP1, G6PC1, PCK1) (KEGG Pathway hsa04910)
59. SESN3 leads to Ampk isoforms (PRKAG3, PRKAA1, PRKAG2, PRKAG1, AMPKb2 (PRKAB2), PRKAB1, PRKAA2) (PMID 20412774, 21440577)
60. Ampk isoforms (PRKAG3, PRKAA1, PRKAG2, PRKAG1, AMPKb2 (PRKAB2), PRKAB1, PRKAA2) leads to [AMPK pathway]
61. Ampk isoforms (PRKAG3, PRKAA1, PRKAG2, PRKAG1, AMPKb2 (PRKAB2), PRKAB1, PRKAA2) leads to PPARalpha (PMID 26254015)
62. Ampk isoforms (PRKAG3, PRKAA1, PRKAG2, PRKAG1, AMPKb2 (PRKAB2), PRKAB1, PRKAA2) inhibits NR1H3:RXRA complex (PMID 20698033)
63. PPARalpha inhibits NR1H3:RXRA complex (PMID 26254015)
64. RICTOR leads to mTORC2 (MAPKAP1:RICTOR:MTOR:MLST8 complex) (PMID 20412774)
65. (FBP1, G6PC1, PCK1) leads to [Glycolysis-gluconeogenesis]
66. (GSK3A, GSK3B) inhibits GYS1 (KEGG Pathway hsa04910)
67. GYS1 leads to glycogen
68. glycogen leads to [Glycogenesis]
69. INSR + Glucose leads to ANGPTL8 (dashed line; PMID 26387753, 24379912)
70. (RXRA, THRA) leads to MLXIPL (PMID 21453770, 19324998)
71. Ampk isoforms leads to (TSC2, TSC1) (AMPK phosphorylates TSC2 to activate the complex and in turn inhibit mtorc1.; PMID 21440577)
72. SLC16A2 leads to T3 (KEGG Pathway hsa04919)
73. RXRA needs T3 (Experimenst were conducted using Human liver cell lines; PMID 24262987)
74. (THRB, RXRA) needs T3 (Experimenst were conducted using Human liver cell lines; PMID 24262987)
75. RXRA leads to ANGPTL8 (Experimenst were conducted using Human liver cell lines; PMID 24262987)
76. (THRB, RXRA) leads to MLXIPL (PMID 21453770, 19324998)
77. (THRB, RXRA) is converted to ANGPTL8 (Experimenst were conducted using Human liver cell lines; PMID 24262987)
78. amino acids leads to mTORC1 (RPTOR:MLST8:MTOR complex)
79. SLCO1C1 leads to T4 (KEGG Pathway hsa04919)
80. T4 leads to T3 (catalysed by DIO2; In humans 80 percent T3 is contributed via regulation from deiodinases especially DIO2.; The local thyroid hormone signaling is coupled with nutritional availaibility via insulin signaling.; KEGG Pathway hsa04919; PMID 26499800)
81. FOXO1 inhibits DIO2 (Foxo1 represses DIO2 during fasting.However the nutritional regulation of insulin signaling pathway leads to its derepression and turning on the conversion of T4 to T3.; A combination of animal and cell models were utilized to establish this link.The links has been reported to occur in metabolicacly responsive tisuues including Liver, Brown ADipose tissue and skeletal muscle.; PMID 26499800)
82. [Insulin signaling pathway] leads to (FOXO1, FOXO3) (PMID 26499800)
83. [Insulin signaling pathway] leads to LXR target genes (SREBF1, SREBF2, [Transcription factors]) (PMID 23516131)

Also drawn, without a connecting line: INS; SLC2A4; SLC2A1

Gene products (134): PIK3CD, PIK3C3, PTPN1, IRS1, SLC2A1, FBP1, GYS1, RHEB, G6PC1, LOC100856339, PIK3R1, PCK1, IRS2, PIK3C2G, PIK3R2, INSR, RPS6KB2, SOS1, PIK3CG, IRS4, TSC2, PIK3CB, MAPKAP1, MLXIPL, SLC2A4, TRIP10, TSC1, RPTOR, RPS6KB1, SREBF1, LPL, MLST8, GCK, RICTOR, INS, PIK3R4, HRAS, NR1H3, SOS2, EXOC7, RAF1, SREBF2, MTOR, SESN3, GRB2, PIK3C2A, PIK3CA, DIO2, RXRA, THRA, THRB, SLC16A2, SLCO1C1, ANGPTL8, SHC2, SHC3, SHC1, GSK3A, GSK3B, PDPK1, AKT1, AKT2, LOC119866572, EIF4EBP1, FOXO1, FOXO3, CAP1, CBL, FLOT1, FLOT2, CRK, RAPGEF1, RHOQ, ABCG8, FASN, ABCG5, CYP3A12, CYP7A1, CYP2B6, SCD, MAP2K1, MAP3K7, MAPK14, MAPK1, MAP2K2, RPS6KA5, MAP3K2, MAP3K6, MAPK8, LOC119876011, MAP3K11, MAP4K3, MAPK10, RPS6KA6, MAP2K7, MAP3K4, MAP3K1, MAP3K12, MAPK4, RPS6KA4, MAPK11, MAP4K5, MAPK6, MAP4K4, MAPK3, MAP3K14, MAPK12, MAP2K5, MAP2K4, MAPK13, RPS6KA1, RPS6KA2, MAP3K5, RPS6KA3, MAPK9, MAPK7, MAP3K3, MAP3K9, MAP3K8, MAP2K6, MAP3K13, MAP4K2, MAP2K3, MAP3K10, MINK1, CBLC, CBLB, PRKAG3, PRKAA1, PRKAG2, PRKAG1, PRKAB2, PRKAB1, PRKAA2

Small molecules: PI(3,4,5)P3 (KEGG Compound C05981), X-5-P (KEGG Compound C00231), PI(4,5)P2 (KEGG Compound C04637), Glucose (KEGG Compound C00031), glycogen (KEGG Compound C00369), G-6-P (KEGG Compound C00092), amino acids (CHEBI:33709), F-2,6-P2 (KEGG Compound C00665), T3 (Chemspider 5707), T4 (HMDB0000248)

Pathway name: Angiopoietin-like protein 8 regulatory pathway
Canis familiaris pathway, WikiPathways WP3915
This pathway was inferred from Homo sapiens pathway WP3915.gpml (WP3915_r140886) with a 96.0% conversion rate.
Classified as: angiopoietin signaling pathway; hepatocyte; regulatory pathway; insulin signaling pathway

The hepatic ANGPTL8 (Angiopoietin Like Protein 8) regulatory pathway represents an up-to-date curated interactive pathway for all of the interactions from the known regulators of ANGPTL8 and updated signaling events of insulin signaling in the liver. 

Proteins on this pathway have targeted assays available via the CPTAC Assay Portal.

Linked pathways: AMPK pathway; CD45+ hematopoietic- derived cell proliferation; Glycolysis-gluconeogenesis; Insulin signaling pathway; Autophagy signaling; Glycogenesis; Triacylglyceride synthesis; Protein synthesis and translation regulation; SREBP pathway; Cell growth differentiation; Drug and steroid metabolism; Multi-drug resistance; Lipogenesis; Transcription factors
Diagram labels: Glucose uptake; Hepatocyte; Insulin receptor substrates; PI 3-kinase isoforms; T3 and T4 intracelullar uptake; Legend; Activation; Activation from within the pathway; Inhibition; Catalysis; Undefined mechanism
Notes on components:
- PI(3,4,5)P3: Phosphatidylinositol-3,4,5-trisphosphate(PIP3)
- PTPN1: PTPs catalyze the hydrolysis of the phosphate monoesters specifically on tyrosine residues. Members of the PTP family share a highly conserved catalytic motif, which is essential for the catalytic activity. PTPs are known to be signaling molecules that regulate a variety of cellular processes including cell growth, differentiation, mitotic cycle, and oncogenic transformation. This PTP has been shown to act as a negative regulator of insulin signaling by dephosphorylating the phosphotryosine residues of insulin receptor kinase
- ANGPTL8: synonyms: RIFL; TD26; PRO1185; PVPA599; C19orf80
- CYP7A1: is not affected in human
Literature for components:
- PTPN1: PMID 11282018
- [CD45+ hematopoietic- derived cell proliferation]: PMID 27410263
- MLXIPL: PMID 24852694
- RXRA: PMID 15610735, 11803135
- ABCG8: PMID 21908933
- FASN: PMID 15581595
- ABCG5: PMID 21908933
- CYP3A12: PMID 15581595
- CYP7A1: PMID 15581595
- CYP2B6: PMID 15581595
References:
- Rong Guo X et al. (2016) ANGPTL8/betatrophin alleviates insulin resistance via the Akt-GSK3β or Akt-FoxO1 pathway in HepG2 cells. Exp Cell Res. PMID 26387753
- Guo S et al. (2006) The reciprocal stability of FOXO1 and IRS2 creates a regulatory circuit that controls insulin signaling. Mol Endocrinol. PMID 16916938
- Kwiatkowski DJ et al. (2005) Tuberous sclerosis: a GAP at the crossroads of multiple signaling pathways. Hum Mol Genet. PMID 16244323
- Calera MR et al. (2000) Dynamics of protein-tyrosine phosphatases in rat adipocytes. J Biol Chem. PMID 10692429
- Lee J et al. (2015) AMP-activated protein kinase suppresses the expression of LXR/SREBP-1 signaling-induced ANGPTL8 in HepG2 cells. Mol Cell Endocrinol. PMID 26254015
- Saltiel AR et al. (2001) Insulin signalling and the regulation of glucose and lipid metabolism. Nature. PMID 11742412
- Fu Z et al. (2014) Elevated circulating lipasin/betatrophin in human type 2 diabetes and obesity. Sci Rep. PMID 24852694
- Hay N (2011) Interplay between FOXO, TOR, and Akt. Biochim Biophys Acta. PMID 21440577
- . PMID 8826975
- Marr MT 2nd et al. (2007) IRES-mediated functional coupling of transcription and translation amplifies insulin receptor feedback. Genes Dev. PMID 17234883
- Yellaturu CR et al. (2009) Insulin enhances post-translational processing of nascent SREBP-1c by promoting its phosphorylation and association with COPII vesicles. J Biol Chem. PMID 19158095
- Poupeau A et al. (2011) Cross-regulation of hepatic glucose metabolism via ChREBP and nuclear receptors. Biochim Biophys Acta. PMID 21453770
- Raghow R (2013) Betatrophin: A liver-derived hormone for the pancreatic β-cell proliferation. World J Diabetes. PMID 24379912
- Zhang Y et al. (2016) Angiopoietin-like protein 8 (betatrophin) is a stress-response protein that down-regulates expression of adipocyte triglyceride lipase. Biochim Biophys Acta. PMID 26569053
- Cox AR et al. (2016) Resolving Discrepant Findings on ANGPTL8 in β-Cell Proliferation: A Collaborative Approach to Resolving the Betatrophin Controversy. PLoS One. PMID 27410263
- Taniguchi CM et al. (2006) Critical nodes in signalling pathways: insights into insulin action. Nat Rev Mol Cell Biol. PMID 16493415
- Yang G et al. (2015) A Positive Feedback Loop between Akt and mTORC2 via SIN1 Phosphorylation. Cell Rep. PMID 26235620
- Lartey LJ et al. (2015) Coupling between Nutrient Availability and Thyroid Hormone Activation . PMID 26499800
- Daemen S et al. (2013) A pathway approach to investigate the function and regulation of SREBPs. Genes Nutr. PMID 23516131
- Hashimoto K et al. (2011) Crosstalk of thyroid hormone receptor and liver X receptor in lipid metabolism and beyond [Review]. Endocr J. PMID 21908933
- Owen JL et al. (2012) Insulin stimulation of SREBP-1c processing in transgenic rat hepatocytes requires p70 S6-kinase. Proc Natl Acad Sci U S A. PMID 22927400
- Yang YM et al. (2010) AMPK-associated signaling to bridge the gap between fuel metabolism and hepatocyte viability. World J Gastroenterol. PMID 20698033
- Chen J et al. (2015) In vivo targeted delivery of ANGPTL8 gene for beta cell regeneration in rats. Diabetologia. PMID 25720603
- Stokoe D et al. (1997) Dual role of phosphatidylinositol-3,4,5-trisphosphate in the activation of protein kinase B. Science. PMID 9228007
- Quagliarini F et al. (2012) Atypical angiopoietin-like protein that regulates ANGPTL3. Proc Natl Acad Sci U S A. PMID 23150577
- Li Y et al. (2002) Induction of human liver X receptor alpha gene expression via an autoregulatory loop mechanism. Mol Endocrinol. PMID 11875109
- Tseng YH et al. (2014) Chromosome 19 open reading frame 80 is upregulated by thyroid hormone and modulates autophagy and lipid metabolism. Autophagy. PMID 24262987
- Ou Z et al. (2011) MicroRNA hsa-miR-613 targets the human LXRα gene and mediates a feedback loop of LXRα autoregulation. Mol Endocrinol. PMID 21310851
- Hashimoto K et al. (2009) Carbohydrate response element binding protein gene expression is positively regulated by thyroid hormone. Endocrinology. PMID 19324998
- Chen CC et al. (2010) FoxOs inhibit mTORC1 and activate Akt by inducing the expression of Sestrin3 and Rictor. Dev Cell. PMID 20412774
- Krycer JR et al. (2010) The Akt-SREBP nexus: cell signaling meets lipid metabolism. Trends Endocrinol Metab. PMID 20117946
- Xu RX et al. (2004) A structural basis for constitutive activity in the human CAR/RXRalpha heterodimer. Mol Cell. PMID 15610735
- Tanti JF et al. (2009) Cellular mechanisms of insulin resistance: role of stress-regulated serine kinases and insulin receptor substrates (IRS) serine phosphorylation. Curr Opin Pharmacol. PMID 19683471
- Bevan P (2001) Insulin signalling. J Cell Sci. PMID 11282018
- Ren G et al. (2012) Identification of RIFL, a novel adipocyte-enriched insulin target gene with a role in lipid metabolism. Am J Physiol Endocrinol Metab. PMID 22569073
- Cai Y et al. (2002) The role of hepatocyte RXR alpha in xenobiotic-sensing nuclear receptor-mediated pathways. Eur J Pharm Sci. PMID 11803135
- Fu Z et al. (2013) Lipasin, thermoregulated in brown fat, is a novel but atypical member of the angiopoietin-like protein family. Biochem Biophys Res Commun. PMID 23261442
- Wang Y et al. (2015) Transcriptional regulation of hepatic lipogenesis. Nat Rev Mol Cell Biol. PMID 26490400
- Kenner KA et al. (1996) Protein-tyrosine phosphatase 1B is a negative regulator of insulin- and insulin-like growth factor-I-stimulated signaling. J Biol Chem. PMID 8702689
- Vadlakonda L et al. (2013) The Paradox of Akt-mTOR Interactions. Front Oncol. PMID 23802099
- Alessi DR et al. (1997) Characterization of a 3-phosphoinositide-dependent protein kinase which phosphorylates and activates protein kinase Balpha. Curr Biol. PMID 9094314
- Handschin C et al. (2005) Regulatory network of lipid-sensing nuclear receptors: roles for CAR, PXR, LXR, and FXR. Arch Biochem Biophys. PMID 15581595